superpathway of thiamine diphosphate biosynthesis III (eukaryotes)

Organism: Micromonas pusilla CCMP1545
Source: MpusillaCyc enzyme list, placed on PMN pathways by enzyme name (computationally predicted pathway/genome database)

Steps:
[4-amino-2-methyl-5-diphosphomethylpyrimidine biosynthesis]
1. S-adenosyl-L-methionine + 5-amino-1-(5-phospho-β-D-ribosyl)imidazole => 4-amino-2-methyl-5-(phosphooxymethyl)pyrimidine + 5'-deoxyadenosine + L-methionine + formate + carbon monoxide + 3 H+ (EC 4.1.99.17; PYRIMSYN1-RXN)
   no enzyme is linked to this step in the database
2. 4-amino-2-methyl-5-(phosphooxymethyl)pyrimidine + ATP => 4-amino-2-methyl-5-(diphosphooxymethyl)pyrimidine + ADP (EC 2.7.4.7; PYRIMSYN3-RXN)
   enzyme: phosphomethylpyrimidine kinase, encoded by MICPUC2.EUGENE.0000130450
[thiazole biosynthesis III]
3. glycine + a [protein]-L-cysteine + NAD+ => 2-carboxylate-4-methyl-5-beta-(ethyl adenosine 5-diphosphate) thiazole + nicotinamide + a [protein]-2-aminoprop-2-enoate + 3 H2O + 2 H+ (EC 2.4.2.60; RXNQT-4300)
4. 2-carboxylate-4-methyl-5-beta-(ethyl adenosine 5-diphosphate) thiazole + H2O => AMP + 4-methyl-5-(2-phosphooxyethyl)thiazole + CO2 + H+ (RXNQT-4301)
[thiamine diphosphate biosynthesis IV (eukaryotes)]
5. 4-methyl-5-(2-phosphooxyethyl)thiazole + 4-amino-2-methyl-5-(diphosphooxymethyl)pyrimidine + H+ => thiamine phosphate + diphosphate (EC 2.5.1.3; THI-P-SYN-RXN)
   enzyme: thiamine phosphate synthase, encoded by MICPUC2.EUGENE.0000060210, MICPUC2.GW1.6.474.1, MICPUC2.EUGENE.0000130450
6. thiamine phosphate + H2O => thiamine + phosphate (EC 3.1.3.100; RXNQT-4191)
   no enzyme is linked to this step in the database
7. thiamine + ATP => H+ + thiamine diphosphate + AMP (EC 2.7.6.2; THIAMIN-PYROPHOSPHOKINASE-RXN)
   enzyme: thiamine pyrophosphokinase, encoded by E_GW1.13.478.1, MICPUC2.EUGENE.0000110092

Genes (5): MICPUC2.EUGENE.0000130450, MICPUC2.EUGENE.0000060210, MICPUC2.GW1.6.474.1, E_GW1.13.478.1, MICPUC2.EUGENE.0000110092

Identifier: THISYNARA-PWY
Synonyms: vitamin B1 biosynthesis IV (eukaryotes); thiamine diphosphate biosynthesis (plants)
Pathway class: Thiamine Biosynthesis
Sub-pathways: thiamine diphosphate biosynthesis IV (eukaryotes); 4-amino-2-methyl-5-diphosphomethylpyrimidine biosynthesis
Evidence in the reference record: computational

Summary (from the reference record of this pathway):
General Background Thiamine diphosphate, also known as vitamin B1, is known to play a fundamental role in energy metabolism. It is an essential cofactor for a variety of enzymes such as transketolase, pyruvate dehydrogenase, pyruvate decarboxylase, and α-ketoglutarate dehydrogenase [PMID 15326535]. Its discovery followed from the original early research on the anti-beriberi factor found in rice bran. Beriberi, a neurological disease, was particularly prevalent in Asia, where the refining of rice resulted in the removal of the thiamine-containing husk. Thiamine is synthesized de novo by microorganisms, plants and some lower eukaryotes (e.g. Plasmodium), but not by higher eukaryotes, which must obtain it through their diet. About This Pathway The thiamine biosynthesis pathway illustrated here has been most extensively studied in the yeast Saccharomyces cerevisiae and the plant Arabidopsis thaliana col. Thiamine phosphate is formed by the coupling of two moieties, the pyrimidine 4-amino-2-methyl-5-(diphosphomethyl)pyrimidine and the thiazole 4-methyl-5-(2-phosphooxyethyl)thiazole, which are produced by two different pathways. In eukaryotes thiamine phosphate is first dephosphorylated intothiamine, which is diphosphorylated to thiamine diphosphate, the activive form of thiamine. The occurrence of thiamine triphosphate in plants has also been demonstrated; however the physiological function of that compound remains to be shown [PMID 12943234]. While many of the enzymes involved in eukaryotic thiamine biosynthesis have been identified, most of the enzymes have not been extensively characterized at a biochemical level. Moreover, several steps in the pathway require further clarification. For example, the source of the sulfur in thiazole has not been identified, and the gene encoding the putative TMP phosphatase has not been discovered. The subcellular compartmentalization of thiamine biosynthesis is also a subject of on-going investigation. The Arabidopsis proteins TH1, ThiC, and TH1 all localize to the chloroplasts [PMID 18048325, 18332905, 17174261, 11575719], but THI1 can also localize to the mitochondria [PMID 11575719]. The downstream TPK1 and TPK2 enzymes are both cytosolic in Arabidopsis [PMID 17611796], suggesting that intermediates in the vitamin B1 biosynthesis pathway may need to be transported out of organelles for thiamine diphosphate synthesis to be completed. In addition, because TPP is used as a cofactor for enzymes present in different organelles, TPP transporters likely exist as well [PMID 17611796].
